L-alanine degradation via dehydrogenase pathway in Peribacillus loiseleuriae

Class: Amino-acid degradation. Proteins placed by automatic annotation (unreviewed entries).

Sub-pathway: NH(3) and pyruvate from L-alanine
Step 1 of 1: alanine dehydrogenase (EC 1.4.1.1). Genes: AC625_04850 (A0A0K9GQJ5), AC625_15390 (A0A0K9GWT3)
  L-alanine + NAD(+) + H2O = pyruvate + NH4(+) + NADH + H(+) [RHEA:18405]
